Pentose and glucuronate interconversions in Aeromonas caviae FDAARGOS 72
Subsystem of AGORA2 Aeromonas caviae FDAARGOS 72, a genome-scale metabolic model of Aeromonas caviae FDAARGOS 72, version 2.01. It holds 3 reactions and 3 genes.

- D-ribulose 5-phosphate(2-) <=> D-Arabinose 5-phosphate in the cytosol. arabinose-5-phosphate isomerase (EC 5.3.1.13), encoded by Aeromonas_caviae_FDAARGOS_72__.RAST.CDS.3041. MetaNetX MNXR300.
- L-arabinose <=> L-Ribulose in the cytosol. L-arabinose isomerase (EC 5.3.1.4), encoded by Aeromonas_caviae_FDAARGOS_72__.RAST.CDS.286. MetaNetX MNXR5440.
- L-Ribulose 5-phosphate <=> D-xylulose 5-phosphate(2-) in the cytosol. L-ribulose-phosphate 4-epimerase (EC 5.1.3.4), encoded by Aeromonas_caviae_FDAARGOS_72__.RAST.CDS.287. MetaNetX MNXR4588.

Genes: Aeromonas_caviae_FDAARGOS_72__.RAST.CDS.3041, Aeromonas_caviae_FDAARGOS_72__.RAST.CDS.286, Aeromonas_caviae_FDAARGOS_72__.RAST.CDS.287